Biotin biosynthesis in Aurantiacibacter zhengii

Class: Cofactor biosynthesis. Proteins placed by automatic annotation (unreviewed entries).

Sub-pathway: 7,8-diaminononanoate from 8-amino-7-oxononanoate (SAM route)
Step 1 of 1: adenosylmethionine--8-amino-7-oxononanoate transaminase (EC 2.6.1.62). Genes: bioA (D2V07_12470, A0A418NR92)
  (8S)-8-amino-7-oxononanoate + S-adenosyl-L-methionine = S-adenosyl-4-methylsulfanyl-2-oxobutanoate + (7R,8S)-7,8-diammoniononanoate [RHEA:16861]

Sub-pathway: biotin from 7,8-diaminononanoate
Step 1 of 2: dethiobiotin synthase (EC 6.3.3.3). Genes: bioD (D2V07_12465, A0A418NRE9)
  (7R,8S)-7,8-diammoniononanoate + CO2 + ATP = (4R,5S)-dethiobiotin + ADP + phosphate + 3 H(+) [RHEA:15805]
  (7R,8S)-8-amino-7-(carboxyamino)nonanoate + ATP = (4R,5S)-dethiobiotin + ADP + phosphate + H(+) [RHEA:63684]
Step 2 of 2: biotin synthase (EC 2.8.1.6). Genes: bioB (D2V07_12455, A0A418NR68)
  (4R,5S)-dethiobiotin + (sulfur carrier)-SH + 2 reduced [2Fe-2S]-[ferredoxin] + 2 S-adenosyl-L-methionine = (sulfur carrier)-H + biotin + 2 5'-deoxyadenosine + 2 L-methionine + 2 oxidized [2Fe-2S]-[ferredoxin] [RHEA:22060]
